sjapgem S.japonica carotenoid curated: jasmonic acid biosynthesis
Organism: Saccharina japonica
16 reactions and 42 genes.

1. 12-oxophytodienoate reductase (12-OXOPHYTODIENOATE-REDUCTASE-RXN)
   H+ + NADPH + 12-oxo-cis-10,15-phytodienoate => NADP+ + 3-oxo-2-(cis-2'-pentenyl)-cyclopentane-1-octanoate  (cytosol)
   Genes: SJ22257

2. fatty-acyl coenzyme A oxidase (RXN-10696)
   3-oxo-2-(cis-2'-pentenyl)-cyclopentane-1-octanoyl-CoA + oxygen => 3-oxo-2-(cis-2'-pentenyl)-cyclopentane-1-(E-octa-2-enoyl)-CoA + hydrogen peroxide  (cytosol)
   Genes: (SJ13468) or (SJ07451) or (SJ19669) or (SJ03090) or (SJ07452)

3. OPC8-trans-2-enoyl-CoA hydratase (RXN-10697)
   3-oxo-2-(cis-2'-pentenyl)-cyclopentane-1-(E-octa-2-enoyl)-CoA + H2O => 3-oxo-2-(cis-2'-pentenyl)-cyclopentane-1-(3R-hydroxyoctanoyl)-CoA  (cytosol)
   Genes: (SJ21390) or (SJ10275) or (SJ07211) or (SJ03913) or (SJ14591) or (SJ03584)

4. OPC8-3-hydroxyacyl-CoA dehydrogenase (RXN-10698)
   3-oxo-2-(cis-2'-pentenyl)-cyclopentane-1-(3R-hydroxyoctanoyl)-CoA + NAD+ => 3-oxo-2-(cis-2'-pentenyl)-cyclopentane-1-(3-oxooctanoyl)-CoA + NADH + H+  (cytosol)
   Genes: (SJ21390) or (SJ01444) or (SJ17348) or (SJ16470) or (SJ16180) or (SJ07211) or (SJ06127) or (SJ03584)

5. 3-oxoacyl CoA thiolase (RXN-10699)
   CoA + 3-oxo-2-(cis-2'-pentenyl)-cyclopentane-1-(3-oxooctanoyl)-CoA => acetyl-CoA + 3-oxo-2-(cis-2'-pentenyl)-cyclopentane-1-hexanoyl-CoA  (cytosol)
   Genes: (SJ14898) or (SJ21818) or (SJ16470) or (SJ09371) or (SJ21817)

6. acyl-CoA oxidase (RXN-10706)
   3-oxo-2-(cis-2'-pentenyl)-cyclopentane-1-hexanoyl-CoA + oxygen => 3-oxo-2-(cis-2'-pentenyl)-cyclopentane-1-(E-hexa-2-enoyl)-CoA + hydrogen peroxide  (cytosol)
   Genes: (SJ13468) or (SJ07451) or (SJ19669) or (SJ03090) or (SJ07452)

7. OPC6-trans-2-enoyl-CoA hydratase (RXN-10704)
   3-oxo-2-(cis-2'-pentenyl)-cyclopentane-1-(E-hexa-2-enoyl)-CoA + H2O => 3-oxo-2-(cis-2'-pentenyl)-cyclopentane-1-(3R-hydroxyhexanoyl)-CoA  (cytosol)
   Genes: (SJ21390) or (SJ10275) or (SJ07211) or (SJ03913) or (SJ14591) or (SJ03584)

8. 3-hydroxyacyl-CoA dehydrogenase (RXN-10702)
   3-oxo-2-(cis-2'-pentenyl)-cyclopentane-1-(3R-hydroxyhexanoyl)-CoA + NAD+ => 3-oxo-2-(cis-2'-pentenyl)-cyclopentane-1-(3-oxohexanoyl)-CoA + NADH + H+  (cytosol)
   Genes: (SJ21390) or (SJ01444) or (SJ17348) or (SJ16470) or (SJ16180) or (SJ07211) or (SJ06127) or (SJ03584)

9. 3-oxoacyl CoA thiolase (RXN-10700)
   3-oxo-2-(cis-2'-pentenyl)-cyclopentane-1-(3-oxohexanoyl)-CoA + CoA => 3-oxo-2-(cis-2'-pentenyl)-cyclopentane-1-butanoyl-CoA + acetyl-CoA  (cytosol)
   Genes: (SJ14898) or (SJ21818) or (SJ16470) or (SJ09371) or (SJ21817)

10. fatty-acyl coenzyme A oxidase (RXN-10707)
   3-oxo-2-(cis-2'-pentenyl)-cyclopentane-1-butanoyl-CoA + oxygen => 3-oxo-2-(cis-2'-pentenyl)-cyclopentane-1-(E-buta-2-enoyl)-CoA + hydrogen peroxide  (cytosol)
   Genes: (SJ13468) or (SJ07451) or (SJ19669) or (SJ03090) or (SJ07452)

11. OPC4-trans-2-enoyl-CoA hydratase (RXN-10705)
   3-oxo-2-(cis-2'-pentenyl)-cyclopentane-1-(E-buta-2-enoyl)-CoA + H2O => 3-oxo-2-(cis-2'-pentenyl)-cyclopentane-1-(3R-hydroxybutanoyl)-CoA  (cytosol)
   Genes: (SJ21390) or (SJ10275) or (SJ07211) or (SJ03913) or (SJ14591) or (SJ03584)

12. 3-hydroxyacyl-CoA dehydrogenase (RXN-10703)
   3-oxo-2-(cis-2'-pentenyl)-cyclopentane-1-(3R-hydroxybutanoyl)-CoA + NAD+ => NADH + H+ + 3-oxo-2-(cis-2'-pentenyl)-cyclopentane-1-(3-oxobutanoyl)-CoA  (cytosol)
   Genes: (SJ21390) or (SJ01444) or (SJ17348) or (SJ16470) or (SJ16180) or (SJ07211) or (SJ06127) or (SJ03584)

13. 3-oxoacyl CoA thiolase (RXN-10701)
   CoA + 3-oxo-2-(cis-2'-pentenyl)-cyclopentane-1-(3-oxobutanoyl)-CoA => (+)-7-epi-jasmonoyl-CoA + acetyl-CoA  (cytosol)
   Genes: (SJ14898) or (SJ21818) or (SJ16470) or (SJ09371) or (SJ21817)

14. acyl-CoA hydrolase (RXN-10708)
   H2O + (+)-7-epi-jasmonoyl-CoA => (+)-7-epi-jasmonate + CoA + H+  (cytosol)
   Genes: (SJ09637) or (SJ18316) or (SJ09703)

15. linoleate 13S-lipoxygenase (RXN-1321)
   oxygen + α-linolenate => 13(S)-HPOTE  (cytosol)
   Genes: (SJ05858) or (SJ05859) or (SJ21859) or (SJ12567) or (SJ16633) or (SJ16634) or (SJ08276) or (SJ16632) or (SJ03316) or (SJ21863) or (SJ21862) or (SJ08291)

16. allene oxide synthase (RXN1F-19)
   13(S)-HPOTE => H2O + (9Z,13S,15Z)-12,13-epoxyoctadeca-9,11,15-trienoate  (cytosol)
   Genes: (SJ03285) or (SJ07592) or (SJ20926) or (SJ05390) or (SJ05110) or (SJ01682)